EMBL GEMs Microbacterium azadirachtae ARN176: Glyoxylate and dicarboxylate metabolism
Organism: Microbacterium azadirachtae ARN176
3 reactions and 6 genes.
The model file names no subsystems; reactions are grouped by the subsystem or pathway that their identifiers have in BiGG, VMH, KEGG or MetaCyc, so a group may be only a fragment of its pathway.

1. Glycolate oxidase, EC 1.1.3.15
   Glycolate + O2 -> Glyoxylate + Hydrogen peroxide  (cytosol)
   Genes: WP_045271958.1 or WP_045273284.1

2. Glyoxylate oxidase
   Glyoxylate + H2O + NAD+ -> 2 H+ + NADH + Oxalate  (cytosol)
   Genes: WP_045271343.1 or WP_045272100.1 or WP_045272756.1

3. Serine-glyoxilate aminotransferase, EC 2.6.1.45
   Glyoxylate + L-Serine <-> Glycine + Hydroxypyruvate  (cytosol)
   Genes: WP_045270626.1

Genes: WP_045271343.1, WP_045272100.1, WP_045272756.1, WP_045271958.1, WP_045273284.1, WP_045270626.1